D-tagatose 6-phosphate degradation in Butyrivibrio hungatei

Class: Carbohydrate metabolism. Proteins placed by automatic annotation (unreviewed entries).

Sub-pathway: D-glyceraldehyde 3-phosphate and glycerone phosphate from D-tagatose 6-phosphate
Step 1 of 2: tagatose-6-phosphate kinase (EC 2.7.1.144). Genes: bhn_I1911 (A0A1D9P3M7), SAMN02910451_00883 (A0A1G5BYT6)
  D-tagatofuranose 6-phosphate + ATP = D-tagatofuranose 1,6-bisphosphate + ADP + H(+) [RHEA:12420]
